A KEGG organism pathway
Organism: Candidatus Nitrosopumilus koreensis (Prokaryotes > Archaea > Nitrososphaerota > Nitrosopumilus)
Projected from a reference pathway through KEGG orthologs, so not all of it need apply to this organism.

Genes
  NKOR_06655: 5-formyltetrahydrofolate cyclo-ligase [K01934; EC 6.3.3.2]
  glyA (NKOR_09535): serine hydroxymethyltransferase [K00600; EC 2.1.2.1]
  NKOR_07230: methionine synthase [K00548; EC 2.1.1.13]
  NKOR_07235: homocysteine S-methyltransferase [K00548; EC 2.1.1.13]

The pathway described above: Folate transport and metabolism - Candidatus Nitrosopumilus koreensis
KEGG pathway nkr04981
Class: Organismal Systems > Digestive system
